Glycerol degradation via glycerol kinase pathway in Vreelandella glaciei

Class: Polyol metabolism. Proteins placed by automatic annotation (unreviewed entries).

Sub-pathway: sn-glycerol 3-phosphate from glycerol
Step 1 of 1: glycerol kinase (EC 2.7.1.30). Genes: glpK (HZS80_09810, A0A7Z0LST8)
  glycerol + ATP = sn-glycerol 3-phosphate + ADP + H(+) [RHEA:21644]
